Organism: Thiogranum longum. Proteins placed by automatic annotation (unreviewed entries).

Sub-pathway: L-glutamate 5-semialdehyde from L-glutamate
Step 1 of 2: glutamate 5-kinase (EC 2.7.2.11). Genes: proB (DFR30_2453, A0A4R1HB25)
  L-glutamate + ATP = L-glutamyl 5-phosphate + ADP [RHEA:14877]
Step 2 of 2: glutamate-5-semialdehyde dehydrogenase (EC 1.2.1.41). Genes: proA (DFR30_0771, A0A4R1H8G8)
  L-glutamate 5-semialdehyde + phosphate + NADP(+) = L-glutamyl 5-phosphate + NADPH + H(+) [RHEA:19541]

Sub-pathway: L-proline from L-glutamate 5-semialdehyde
Step 1 of 1: pyrroline-5-carboxylate reductase (EC 1.5.1.2). Genes: proC (DFR30_0351, A0A4R1HAI6)
  L-proline + NAD(+) = (S)-1-pyrroline-5-carboxylate + NADH + 2 H(+) [RHEA:14105]
  L-proline + NADP(+) = (S)-1-pyrroline-5-carboxylate + NADPH + 2 H(+) [RHEA:14109]

Pathway: L-proline biosynthesis (amino-acid biosynthesis) in Thiogranum longum.
